Organism: Asparagus officinalis
Source: MapMan bin assignment (PLAZA 5.0)

Genes assigned to this bin (4):
evm.TU.AsparagusV1_03.2865.V1.1, evm.TU.AsparagusV1_01.1945.V1.1, evm.TU.AsparagusV1_03.1936.V1.1, evm.TU.AsparagusV1_07.1076.V1.1

MapMan bin: RNA biosynthesis > transcriptional regulation > transcription factor (GeBP)
Identifier: 15.5.28
Parent bin: RNA biosynthesis > transcriptional regulation
